Target: Bclaf1
Organism: Rattus norvegicus (translated from human by orthology)
Identifier: B1WC16

Regulation collected from pathway and interaction resources:
- Phosphorylation at Ser531 by Gsk3b [HPRD, KEA, PhosphoSite, phosphoELM; PMID 17570479]
- Phosphorylation at Thr841 by Cdk2 [PhosphoSite]